Organism: Streptomyces hawaiiensis. Proteins placed by automatic annotation (unreviewed entries).

Member: thymidylate synthase (FAD) (EC 2.1.1.148). Genes: thyX (CEB94_30055, A0A6G5RKD5)
  dUMP + (6R)-5,10-methylene-5,6,7,8-tetrahydrofolate + NADPH + H(+) = dTMP + (6S)-5,6,7,8-tetrahydrofolate + NADP(+) [RHEA:29043]

Pathway: dTTP biosynthesis (pyrimidine metabolism) in Streptomyces hawaiiensis.
